zeaxanthin biosynthesis

Organism: Sorghum bicolor
Source: SorghumBicolorCyc table of 20230103 (computationally predicted pathway/genome database)

Steps:
1. β-carotene + dioxygen + 2 reduced ferredoxin [iron-sulfur] cluster + 2 H+ => β-cryptoxanthin + H2O + 2 oxidized ferredoxin [iron-sulfur] cluster (EC 1.14.99.-; RXN-8025)
   enzyme: /β-carotene 3-hydroxylase, encoded by Sobic.006G188200
2. β-cryptoxanthin + dioxygen + 2 reduced ferredoxin [iron-sulfur] cluster + 2 H+ => zeaxanthin + H2O + 2 oxidized ferredoxin [iron-sulfur] cluster (EC 1.14.99.-; RXN-8026)
   enzyme: β-cryptoxanthin 3'-hydroxylase, encoded by Sobic.006G188200

Genes (1): Sobic.006G188200

Identifier: PWY-5944
Pathway class: C40 Carotenoid Biosynthesis
Part of: superpathway of carotenoid biosynthesis in plants
Linked pathways: β-carotene -> β-carotene biosynthesis
Evidence in the reference record: computational

Summary (from the reference record of this pathway):
General information: Carotenoids with cyclic ends are integral constituents of plants, algae and cyanobacteria photosynthetic reaction centers. Animals, including humans, cannot synthesize carotenoids, although they are an essential source of retinoids and vitamin A. These isoprenoids pigments are lipid-soluble and are involved in a variety of functions including: protection against photooxidative stress through energy-dissipation of excess light absorbed by the antenna pigments; light-harvest for photosynthesis; the prominent lutein, as well as zeaxanthin, are involved in the reduction of cataract and macular degeneration; others are exploited as coloring agents in flowers and fruits to attract pollinators (and in industry as food colorant) and agents of seed dispersal; finally they are precursors for the plant growth hormone abscisic acid and vitamin A (for a succinct review of the applications of carotenoids, see [PMID 15012246]). Carotenoids are C40 isoprenoids which consist of eight isoprene units and can be divided in two major groups: carotene and xanthophylls. Carotenes are linear or cyclized hydrocarbons such as lycopene, α-carotene and β-carotene. Xanthophylls are oxygenated derivatives (epoxy, keto or hydroxyl groups) of carotenes; for example: lutein, zeaxanthin. The carotenoid composition varies from species to species; the concentration and composition of xanthophylls are affected by light intensity and the accumulation of specific carotenoids in fruit and flower chromoplasts is a highly, developmentally regulated process [PMID 12232210, 8485401]. Important carotenoids variations are observed during fruit ripening (for review, see [PMID 10205893]). Higher plant chloroplasts typically accumulate lutein, β-carotene, violaxanthin and neoxanthin in the thylakoid membrane-bound photosystems [PMID 1885603]. β-Carotene is generally found in the reaction center where it plays a critical photoprotective role by quenching triplet chlorophyll and singlet oxygen, and can undergo rapid degradation during photooxidation. Adjacent to the reaction centers, in the core complex proteins, β-carotene and lutein can be found [PMID 1885603, 8444169]. Finally, the surrounding antenna complexes contain xanthophylls (lutein, violaxanthin and neoxanthin) [PMID 1885603, 8444169]. In the chromoplasts of ripening fruits and flower petals, and in the chloroplasts of senescing leaves, the carotenoids are found in membranes or in oil bodies or other structures within the stroma. This pathway: Carotenes are oxygenated in various ways (hydroxylation, epoxydation, de-epoxidation) to form xanthophylls which comprise most of the carotenoid pigments in the thylakoid membranes. Hydroxylations play an important role in the oxygenation of carotenes and are catalyzed by hydroxylases acting specifically onto β or ε rings. It has been postulated that the regulation of ε-cyclase, possibly through control of gene expression, determines xanthophylls composition in leaves and other plant tissues, since its products (δ-carotene) is destined to the α-carotene branch [PMID 10205893]. Zeaxanthin is one of the most common carotenoid alcohols found in nature. It is the pigment that gives corn, saffron, and many other plants their characteristic color. Zeaxanthin breaks down to form picrocrocin and safranal, which are responsible for the taste and aroma of saffron.
